superpathway of serine and glycine biosynthesis I

Organism: Sorghum bicolor
Source: SorghumCyc 1.0.1 (computationally predicted pathway/genome database)

Reaction steps:
[glycine biosynthesis I]
1. L-serine + tetrahydrofolate => 5,10-methylene-THF + glycine + H2O (EC 2.1.2.1; GLYOHMETRANS-RXN)
   enzyme: serine hydroxymethyltransferase, mitochondrial precursor, putative, expressed, encoded by Sb03g041410.1 (SB03G041410.1), Sb01g008690.1 (SB01G008690.1), Sb01g008690.2 (SB01G008690.2), Sb08g019520.1 (SB08G019520.1), Sb05g014880.1 (SB05G014880.1)
   enzyme: serine palmitoyltransferase 2, putative, expressed, encoded by Sb03g044700.1 (SB03G044700.1), Sb05g018870.1 (SB05G018870.1), Sb05g018880.1 (SB05G018880.1)
[serine biosynthesis]
2. 3-phosphoglycerate + NAD+ => 3-phospho-hydroxypyruvate + NADH (EC 1.1.1.95; PGLYCDEHYDROG-RXN)
   enzyme: D-3-phosphoglycerate dehydrogenase, putative, encoded by Sb02g008670.1 (SB02G008670.1), Sb02g008660.1 (SB02G008660.1)
   enzyme: D-3-phosphoglycerate dehydrogenase, chloroplast precursor, putative, expressed, encoded by Sb10g026070.1 (SB10G026070.1), Sb07g021980.1 (SB07G021980.1), Sb06g030920.1 (SB06G030920.1)
3. L-glutamate + 3-phospho-hydroxypyruvate => 3-phospho-serine + α-ketoglutarate (EC 2.6.1.52; PSERTRANSAM-RXN)
   enzyme: phosphoserine transaminase, encoded by Sb01g046580.2 (SB01G046580.2), Sb01g046580.1 (SB01G046580.1)
4. 3-phospho-serine + H2O => L-serine + phosphate (EC 3.1.3.3; RXN0-5114)
   enzyme: ureide permease 2, putative, expressed, encoded by Sb10g010060.1 (SB10G010060.1), Sb08g015630.1 (SB08G015630.1), Sb08g015630.2 (SB08G015630.2), Sb08g016060.1 (SB08G016060.1), Sb08g016100.1 (SB08G016100.1), Sb05g025180.1 (SB05G025180.1)

Genes (30): Sb03g041410.1, Sb03g044700.1, Sb01g008690.1, Sb01g008690.2, Sb08g019520.1, Sb05g014880.1, Sb05g018870.1, Sb05g018880.1, Sb02g008670.1, Sb02g008660.1, Sb10g026070.1, Sb07g021980.1, Sb06g030920.1, Sb01g046580.2, Sb01g046580.1, Sb10g010060.1, Sb08g015630.1, Sb08g015630.2, Sb08g016060.1, Sb08g016100.1, Sb05g025180.1, Sb07g007840.1, Sb07g007660.1, Sb04g008060.1, Sb03g035060.1, Sb03g034080.1, Sb01g048850.1, Sb01g037270.1, Sb01g019920.2, Sb01g019920.1

Identifier: SER-GLYSYN-PWY
Pathway class: Amino acids Biosynthesis
Sub-pathways: serine biosynthesis; glycine biosynthesis I
